# ABC transporters - Algoriphagus halophilus
KEGG pathway ahap02010
Organism: Algoriphagus halophilus (Prokaryotes > Bacteria > Bacteroidota > Algoriphagus)
Genes are placed on KEGG's reference pathway by orthology. The organism may not use every step.
Only part of this genome's gene assignments is listed here.
Class: Environmental Information Processing > Membrane transport

The ATP-binding cassette (ABC) transporters form one of the largest known protein families, and are widespread in bacteria, archaea, and eukaryotes. They couple ATP hydrolysis to active transport of a wide variety of substrates such as ions, sugars, lipids, sterols, peptides, proteins, and drugs. The structure of a prokaryotic ABC transporter usually consists of three components; typically two integral membrane proteins each having six transmembrane segments, two peripheral proteins that bind and hydrolyze ATP, and a periplasmic (or lipoprotein) substrate-binding protein. Many of the genes for the three components form operons as in fact observed in many bacterial and archaeal genomes. On the other hand, in a typical eukaryotic ABC transporter, the membrane spanning protein and the ATP-binding protein are fused, forming a multi-domain protein with the membrane-spanning domain (MSD) and the nucleotide-binding domain (NBD).

## Interactions and regulation (reference wiring, genes placed by orthology)
Lipopolysaccharide is linked to V8V91_05120 [wzm] (relation type not given).
Lipopolysaccharide is linked to lptB (relation type not given).
Zinc cation/Manganese/Fe2+ is linked to the complex of V8V91_01095 [troC] + V8V91_01105 [troA] (relation type not given).

## Genes
lptB (V8V91_13455): lipopolysaccharide export system ATP-binding protein [K06861; EC 7.5.2.5]
V8V91_05120: ABC transporter permease [K09690]
V8V91_01105: zinc ABC transporter substrate-binding protein [K11707]
V8V91_01095: metal ABC transporter permease [K11708]
